# Vancomycin resistance - Leptospira weilii
KEGG pathway lwl01502
Organism: Leptospira weilii (Prokaryotes > Bacteria > Spirochaetota > Leptospira)
Projected from a reference pathway through KEGG orthologs, so not all of it need apply to this organism.
Class: Human Diseases > Drug resistance: antimicrobial

## Genes
* FHG68_06185: D-alanine--D-alanine ligase [K01921; EC 6.3.2.4]
* FHG68_09050: D-alanine--D-alanine ligase [K01921; EC 6.3.2.4]
* alr (FHG68_20650): alanine racemase [K01775; EC 5.1.1.1]
* FHG68_13295: UDP-N-acetylmuramoyl-tripeptide--D-alanyl-D-alanine ligase [K01929; EC 6.3.2.10]
* FHG68_16130: phospho-N-acetylmuramoyl-pentapeptide-transferase [K01000; EC 2.7.8.13]
* FHG68_16140: UDP-N-acetylglucosamine--N-acetylmuramyl-(pentapeptide) pyrophosphoryl-undecaprenol N-acetylglucosamine transferase [K02563; EC 2.4.1.227]
